# Pentose phosphate pathway - Streptomyces hundungensis
KEGG pathway shun00030
Organism: Streptomyces hundungensis (Prokaryotes > Bacteria > Actinomycetota > Streptomyces)
Genes are placed on KEGG's reference pathway by orthology. The organism may not use every step.
Class: Metabolism > Carbohydrate metabolism

Pentose phosphate pathway (Pentose phosphate cycle) (module M00004, complete in this genome)
(1) beta-D-Glucose 6-phosphate => D-Glucono-1,5-lactone 6-phosphate. beta-D-Glucose 6-phosphate + NADP+ <=> D-Glucono-1,5-lactone 6-phosphate + NADPH + H+ (R02736, EC 1.1.1.363, 1.1.1.49). Catalysed by glucose-6-phosphate 1-dehydrogenase: zwf2 (DWB77_05805). Alternatively: beta-D-Glucose 6-phosphate + NAD+ <=> D-Glucono-1,5-lactone 6-phosphate + NADH + H+ (R10907, EC 1.1.1.363). Catalysed by glucose-6-phosphate 1-dehydrogenase: zwf2.
(2) D-Glucono-1,5-lactone 6-phosphate => 6-Phospho-D-gluconate. D-Glucono-1,5-lactone 6-phosphate + H2O <=> 6-Phospho-D-gluconate (R02035, EC 3.1.1.31). Catalysed by 6-phosphogluconolactonase: pgl_1 (DWB77_05803).
(3) 6-Phospho-D-gluconate => D-Ribulose 5-phosphate. 6-Phospho-D-gluconate + NADP+ <=> D-Ribulose 5-phosphate + CO2 + NADPH + H+ (R01528, EC 1.1.1.44). Catalysed by 6-phosphogluconate dehydrogenase: gndA (DWB77_01330), DWB77_03913. Alternatively: 6-Phospho-D-gluconate + NAD+ <=> D-Ribulose 5-phosphate + CO2 + NADH + H+ (R10221, EC 1.1.1.343). Catalysed by 6-phosphogluconate dehydrogenase: gndA, DWB77_03913.
(4) D-Ribulose 5-phosphate <=> D-Xylulose 5-phosphate (R01529, EC 5.1.3.1). Catalysed by ribulose-phosphate 3-epimerase: rpe (DWB77_06286).
(5) From the product of step 3: D-Ribulose 5-phosphate <=> D-Ribose 5-phosphate. D-Ribose 5-phosphate <=> D-Ribulose 5-phosphate (R01056, EC 5.3.1.6). Catalysed by ribose 5-phosphate isomerase B: rpiB (DWB77_05065).
(6) D-Ribose 5-phosphate + D-Xylulose 5-phosphate <=> Sedoheptulose 7-phosphate + D-Glyceraldehyde 3-phosphate. Sedoheptulose 7-phosphate + D-Glyceraldehyde 3-phosphate <=> D-Ribose 5-phosphate + D-Xylulose 5-phosphate (R01641, EC 2.2.1.1). Catalysed by transketolase: tkt_1 (DWB77_01056), tkt_2 (DWB77_05807).
(7) Sedoheptulose 7-phosphate + D-Glyceraldehyde 3-phosphate <=> D-Erythrose 4-phosphate + D-Fructose 6-phosphate (R08575, EC 2.2.1.2). Catalysed by transaldolase: tal_4 (DWB77_05806).
(8) D-Erythrose 4-phosphate + D-Xylulose 5-phosphate <=> D-Fructose 6-phosphate + D-Glyceraldehyde 3-phosphate. D-Fructose 6-phosphate + D-Glyceraldehyde 3-phosphate <=> D-Erythrose 4-phosphate + D-Xylulose 5-phosphate (R01067, EC 2.2.1.1). Catalysed by transketolase: tkt_1, tkt_2.
(9) D-Fructose 6-phosphate <=> alpha-D-Glucose 6-phosphate. alpha-D-Glucose 6-phosphate <=> D-Fructose 6-phosphate (R13199, EC 5.3.1.9). Catalysed by glucose-6-phosphate isomerase: pgi (DWB77_05802).
(10) alpha-D-Glucose 6-phosphate <=> beta-D-Glucose 6-phosphate (R02739, EC 5.3.1.9). Catalysed by glucose-6-phosphate isomerase: pgi.

Formaldehyde assimilation, ribulose monophosphate pathway (module M00345, partly present)
(1) D-Ribulose 5-phosphate + Formaldehyde <=> D-arabino-Hex-3-ulose 6-phosphate. Reaction R05338. No gene is listed for this step.
(2) D-arabino-Hex-3-ulose 6-phosphate <=> D-Fructose 6-phosphate. Reaction R05339. No gene is listed for this step.
(3) D-Fructose 6-phosphate => D-Fructose 1,6-bisphosphate. ATP + D-Fructose 6-phosphate <=> ADP + D-Fructose 1,6-bisphosphate (R00756, EC 2.7.1.11). Catalysed by ATP-dependent phosphofructokinase / diphosphate-dependent phosphofructokinase: pfkA2_1 (DWB77_02494), pfp (DWB77_05610), pfkA2_2 (DWB77_06493).
(4) D-Fructose 1,6-bisphosphate <=> D-Glyceraldehyde 3-phosphate. D-Fructose 1,6-bisphosphate <=> Glycerone phosphate + D-Glyceraldehyde 3-phosphate (R01068, EC 4.1.2.13). Catalysed by fructose-bisphosphate aldolase, class II: kbaY (DWB77_01361), fba (DWB77_04135).

Further reactions
  2-Dehydro-3-deoxy-6-phospho-D-gluconate <=> D-Glyceraldehyde 3-phosphate + Pyruvate (R05605, EC 4.1.2.14). Catalysed by 2-dehydro-3-deoxyphosphogluconate aldolase / (4S)-4-hydroxy-2-oxoglutarate aldolase: eda (DWB77_05411).
  D-Ribose 5-phosphate <=> 5-Phospho-alpha-D-ribose 1-diphosphate. ATP + D-Ribose 5-phosphate <=> AMP + 5-Phospho-alpha-D-ribose 1-diphosphate (R01049, EC 2.7.6.1). Catalysed by ribose-phosphate pyrophosphokinase: prs (DWB77_04549).
  2-Dehydro-3-deoxy-D-gluconate => 2-Dehydro-3-deoxy-6-phospho-D-gluconate. ATP + 2-Dehydro-3-deoxy-D-gluconate <=> ADP + 2-Dehydro-3-deoxy-6-phospho-D-gluconate (R01541, EC 2.7.1.45). Catalysed by 2-dehydro-3-deoxygluconokinase: kdgK (DWB77_02949).
  D-Xylulose 5-phosphate => D-Glyceraldehyde 3-phosphate. D-Xylulose 5-phosphate + Orthophosphate <=> Acetyl phosphate + D-Glyceraldehyde 3-phosphate + H2O (R01621, EC 4.1.2.9). Catalysed by xylulose-5-phosphate/fructose-6-phosphate phosphoketolase: xfp (DWB77_00713), xpkA (DWB77_01229).
  D-Fructose 6-phosphate <=> D-Fructose 1,6-bisphosphate. Diphosphate + D-Fructose 6-phosphate <=> Orthophosphate + D-Fructose 1,6-bisphosphate (R00764, EC 2.7.1.90). Catalysed by ATP-dependent phosphofructokinase / diphosphate-dependent phosphofructokinase: pfkA2_1, pfp, pfkA2_2.
  D-Fructose 1,6-bisphosphate => D-Fructose 6-phosphate. D-Fructose 1,6-bisphosphate + H2O <=> D-Fructose 6-phosphate + Orthophosphate (R00762, EC 3.1.3.11). Catalysed by fructose-1,6-bisphosphatase II: glpX (DWB77_02901).
  alpha-D-Glucose 6-phosphate <=> beta-D-Fructose 6-phosphate (R02740, EC 5.3.1.9). Catalysed by glucose-6-phosphate isomerase: pgi.
  D-Gluconic acid => 6-Phospho-D-gluconate. ATP + D-Gluconic acid <=> ADP + 6-Phospho-D-gluconate (R01737, EC 2.7.1.12). Catalysed by gluconokinase: DWB77_06047.
  D-Ribose <=> D-Ribose 5-phosphate. ATP + D-Ribose <=> ADP + D-Ribose 5-phosphate (R01051, EC 2.7.1.15). Catalysed by ribokinase: rbsK_rbiA (DWB77_05697).
  2-Deoxy-D-ribose 5-phosphate <=> D-Glyceraldehyde 3-phosphate. 2-Deoxy-D-ribose 5-phosphate <=> D-Glyceraldehyde 3-phosphate + Acetaldehyde (R01066, EC 4.1.2.4). Catalysed by deoxyribose-phosphate aldolase: deoC (DWB77_03005).
  Deoxyribose <=> 2-Deoxy-D-ribose 5-phosphate. 2-Deoxy-D-ribose 5-phosphate + ADP <=> Deoxyribose + ATP (R02750, EC 2.7.1.15). Catalysed by ribokinase: rbsK_rbiA.

Modules complete in this genome
  Pentose phosphate pathway (Pentose phosphate cycle) (M00004)
  PRPP biosynthesis, ribose-5P => PRPP (M00005)
  Pentose phosphate pathway, oxidative phase, glucose-6P => ribulose-5P (M00006)
  Pentose phosphate pathway, non-oxidative phase, fructose-6P => ribose-5P (M00007)
